Organism: Tannerella forsythia 92A2. Proteins placed by automatic annotation (unreviewed entries).

Member: phosphatidylglycerol--prolipoprotein diacylglyceryl transferase (EC 2.5.1.145). Genes: lgt_1 (BFO_0760, G8UNE7), lgt_2 (BFO_1810, G8UNN9)
  L-cysteinyl-[prolipoprotein] + a 1,2-diacyl-sn-glycero-3-phospho-(1'-sn-glycerol) = an S-1,2-diacyl-sn-glyceryl-L-cysteinyl-[prolipoprotein] + sn-glycerol 1-phosphate + H(+) [RHEA:56712]

Pathway: lipoprotein biosynthesis (diacylglyceryl transfer) (protein modification) in Tannerella forsythia 92A2.
